MapMan bin: Protein biosynthesis > ribosome biogenesis > small ribosomal subunit (SSU) > SSU processome > pre-40S ribosomal subunit nuclear assembly > UtpA module > assembly factor (UTP10)
Species: Coffea canephora
Database: MapMan bin assignment (PLAZA 5.0)
Identifier: 17.1.3.2.1.2.2
Parent bin: Protein biosynthesis > ribosome biogenesis > small ribosomal subunit (SSU) > SSU processome > pre-40S ribosomal subunit nuclear assembly > UtpA module

Genes assigned to this bin (1):
- Cc02_g04680
